1,2-propanediol degradation in Longibaculum muris

Class: Polyol metabolism. Proteins placed by automatic annotation (unreviewed entries).

Member: phosphate propanoyltransferase (EC 2.3.1.222). Genes: EDD60_10273 (A0A4R3Z9M7)
  propanoyl-CoA + phosphate = propanoyl phosphate + CoA [RHEA:28046]
